One subsystem of EMBL GEMs Marinimicrobium agarilyticum DSM 16975, a genome-scale metabolic model of Marinimicrobium agarilyticum DSM 16975: 3 reactions and 3 genes.
The model file names no subsystems; reactions are grouped by the subsystem or pathway that their identifiers have in BiGG, VMH, KEGG or MetaCyc, so a group may be only a fragment of its pathway.

1. HPA permease
   H+ [periplasm] + 3 Hydroxyphenylacetic acid [periplasm] → H+ [cytosol] + 3 Hydroxyphenylacetic acid [cytosol]
   Genes: WP_027330722.1

2. HPA monooxygenase, EC 1.14.14.9
   H+ + NADH + O2 + 3 Hydroxyphenylacetic acid → H2O + NAD+ + 3-4-Dihydroxyphenylacetate  (cytosol)

3. Phenylacetic acid transport via outer membrane porin
   Phenylacetic acid [extracellular space] ⇌ Phenylacetic acid [periplasm]
   Genes: WP_027328409.1 or WP_027330142.1

Genes: WP_027330722.1, WP_027328409.1, WP_027330142.1

Subsystem: Aromatic Acid Breakdown